One subsystem of EMBL GEMs Mycobacterium mucogenicum CSUR P2099, a genome-scale metabolic model of Mycobacterium mucogenicum CSUR P2099: 19 reactions and 23 genes.
The model file names no subsystems; reactions are grouped by the subsystem or pathway that their identifiers have in BiGG, VMH, KEGG or MetaCyc, so a group may be only a fragment of its pathway.

reaction | equation | compartment | EC | gene rule | PMID
3-hydroxyisobutyryl-CoA hydrolase | H2O + (S)-3-Hydroxyisobutyryl-CoA → Coenzyme A + H+ + 3-Hydroxy-2-methylpropanoate | cytosol | 3.1.2.4 | BN2644_RS24580 [WP_053855850_1] or BN2644_RS26205 [WP_053856010_1] | -
3-hydroxyisobutyrate dehydrogenase | Nicotinamide adenine dinucleotide + 3-Hydroxy-2-methylpropanoate → H+ + Nicotinamide adenine dinucleotide - reduced + (S)-Methylmalonate semialdehyde | cytosol | 1.1.1.35 | mmsB [WP_020101450_1] or BN2644_RS26010 [WP_020102575_1] | -
Acetolactate synthase | H+ + 2 Pyruvate → (S)-2-Acetolactate + CO2 | cytosol | 2.2.1.6 | BN2644_RS26125 [WP_053856001_1] or (ilvN [WP_029105777_1] and BN2644_RS03820 [WP_053853796_1]) or (ilvN [WP_029105777_1] and BN2644_RS04385 [WP_053853838_1]) | -
Acyl CoA dehydrogenase  isobutyryl CoA | O2 + 2 Isobutyryl-CoA → 2 H2O + 2 2-Methylprop-2-enoyl-CoA | cytosol | 1.3.99.2 | BN2644_RS07265 [WP_053854096_1] or BN2644_RS25435 [WP_053855945_1] | -
Dihydroxy-acid dehydratase (2,3-dihydroxy-3-methylbutanoate) | (R)-2,3-Dihydroxy-3-methylbutanoate → 3-Methyl-2-oxobutanoate + H2O | cytosol | 4.2.1.9 | ilvD [WP_020103394_1] or BN2644_RS09090 [WP_053854283_1] or ilvD [WP_053856547_1] | -
2-isopropylmalate synthase | 3-Methyl-2-oxobutanoate + Acetyl-CoA + H2O → 3-Carboxy-3-hydroxy-4-methylpentanoate + Coenzyme A + H+ | cytosol | 2.3.3.13 | leuA [WP_053855204_1] or BN2644_RS27360 [WP_053856106_1] | -
2-isopropylmalate hydratase | 2-Isopropylmaleate + H2O ⇌ 3-Carboxy-3-hydroxy-4-methylpentanoate | cytosol | 4.2.1.33 | (leuD [WP_020103818_1] and leuC [WP_020103819_1]) or (BN2644_RS06790 [WP_053854054_1] and BN2644_RS06795 [WP_053854055_1]) | -
Valine dehydrogenase | H2O + Nicotinamide adenine dinucleotide + L-Valine ⇌ 3-Methyl-2-oxobutanoate + H+ + Nicotinamide adenine dinucleotide - reduced + Ammonium | cytosol | 1.4.1.23, 1.4.1.9 | BN2644_RS29360 [WP_082371272_1] | -
Valine transaminase | 2-Oxoglutarate + L-Valine ⇌ 3-Methyl-2-oxobutanoate + L-Glutamate | cytosol | 2.6.1.6 | BN2644_RS05460 [WP_020103558_1] | -
Isoleucine transaminase | 2-Oxoglutarate + L-Isoleucine ⇌ (S)-3-Methyl-2-oxopentanoate + L-Glutamate | cytosol | 2.6.1.42 | BN2644_RS05460 [WP_020103558_1] | -
Leucine transaminase | 2-Oxoglutarate + L-Leucine ⇌ 4-Methyl-2-oxopentanoate + L-Glutamate | cytosol | 2.6.1.67 | BN2644_RS05460 [WP_020103558_1] | -
L leucine dehydrogenase | H2O + L-Leucine + Nicotinamide adenine dinucleotide ⇌ 4-Methyl-2-oxopentanoate + H+ + Nicotinamide adenine dinucleotide - reduced + Ammonium | cytosol | 1.4.1.9 | BN2644_RS29360 [WP_082371272_1] | -
3-isopropylmalate dehydrogenase | 3-Carboxy-2-hydroxy-4-methylpentanoate + Nicotinamide adenine dinucleotide → 3-Carboxy-4-methyl-2-oxopentanoate + H+ + Nicotinamide adenine dinucleotide - reduced | cytosol | 1.1.1.85 | BN2644_RS04350 [WP_029118453_1] | -
2-Oxo-4-methyl-3-carboxypentanoate decarboxylation | 3-Carboxy-4-methyl-2-oxopentanoate + H+ → 4-Methyl-2-oxopentanoate + CO2 | cytosol | 1.1.1.85 | none (spontaneous) | -
3-isopropylmalate dehydratase | 3-Carboxy-2-hydroxy-4-methylpentanoate ⇌ 2-Isopropylmaleate + H2O | cytosol | 4.2.1.33 | (leuD [WP_020103818_1] and leuC [WP_020103819_1]) or (BN2644_RS06790 [WP_053854054_1] and BN2644_RS06795 [WP_053854055_1]) | -
L-threonine deaminase | L-Threonine → 2-Oxobutanoate + Ammonium | cytosol | 4.3.1.19 | ilvA [WP_029119942_1] | -
2-aceto-2-hydroxybutanoate synthase | 2-Oxobutanoate + H+ + Pyruvate → (S)-2-Aceto-2-hydroxybutanoate + CO2 | cytosol | 2.2.1.6 | BN2644_RS26125 [WP_053856001_1] | -
Ketol-acid reductoisomerase (2-Acetolactate) | (S)-2-Aceto-2-hydroxybutanoate + H+ + Nicotinamide adenine dinucleotide phosphate - reduced ⇌ (R)-2,3-Dihydroxy-3-methylpentanoate + Nicotinamide adenine dinucleotide phosphate | cytosol | 1.1.1.86 | WP_020103843.1 | -
Dihydroxy-acid dehydratase (2,3-dihydroxy-3-methylpentanoate) | (R)-2,3-Dihydroxy-3-methylpentanoate → (S)-3-Methyl-2-oxopentanoate + H2O | cytosol | 4.2.1.9 | BN2644_RS09090 [WP_053854283_1] or ilvD [WP_053856547_1] | -

Subsystem: Valine, leucine, and isoleucine metabolism